Organism: Lotus japonicus
Source: MapMan bin assignment (MapMan store resource 543)

Genes assigned to this bin (4):
lotjagi1g1v0539500, lotjagi1g1v0539700, lotjagi1g1v0581100, lotjagi3g1v0301000

MapMan bin: Multi-process regulation > calcium-dependent signalling > SnRK2-interacting calcium sensor activities > SRC1-clade calcium sensor
Identifier: 27.8.3.3
Parent bin: Multi-process regulation > calcium-dependent signalling > SnRK2-interacting calcium sensor activities
